Organism: Virgisporangium aliadipatigenens. Proteins placed by automatic annotation (unreviewed entries).

Member: phosphoenolpyruvate carboxykinase (GTP) (EC 4.1.1.32). Genes: pckA (Val02_79840, A0A8J3YWS1)
  oxaloacetate + GTP = phosphoenolpyruvate + GDP + CO2 [RHEA:10388]
Member: fructose-bisphosphatase (EC 3.1.3.11). Genes: glpX (Val02_69620, A0A8J3YUK5)
  beta-D-fructose 1,6-bisphosphate + H2O = beta-D-fructose 6-phosphate + phosphate [RHEA:11064]
Member: triose-phosphate isomerase (EC 5.3.1.1). Genes: tpiA (Val02_43010, A0A8J3YP23)
  D-glyceraldehyde 3-phosphate = dihydroxyacetone phosphate [RHEA:18585]

Pathway: gluconeogenesis (carbohydrate biosynthesis) in Virgisporangium aliadipatigenens.
